LOC105169384 targets
Sesamum indicum, PlantRegMap

Method: promoter motif matches that lie in conserved elements or pass the FunTFBS conservation filter

Targets with a functional binding site (FunTFBS) (1):
LOC105179165

Targets with a motif in a conserved element (8):
LOC105157312, LOC105160702, LOC105160906, LOC105174127, ndhG, rpl22, rps3, TRNAA-UGC
